Organism: Sus scrofa
Source: Rat Genome Database Pathway Ontology annotations
Evidence codes: ISO sequence orthology

Genes annotated directly: ISO from SMPDB (5):
SLC22A1 ABCC2 LOC100623255 CYP2D6 CYP2B6B

Pathway: tramadol pharmacokinetics pathway
The pathway of processing - absorption, distribution, metabolism or elimination - of tramadol, an analgesic used in the treatment of pain. Genetic variations can result in changes in the availability of the drug.
Identifier: PW:0001099
Parent terms: is a tramadol drug pathway
